Protein lipoylation via endogenous pathway in Cellulosimicrobium funkei

Class: Protein modification. Proteins placed by automatic annotation (unreviewed entries).

Sub-pathway: protein N(6)-(lipoyl)lysine from octanoyl-[acyl-carrier-protein]
Step 1 of 2: lipoyl(octanoyl) transferase (EC 2.3.1.181). Genes: lipB (FB00_16500, A0A0H2KIX9), lipB (E1O70_19395, A0A4Y8QX19)
  octanoyl-[ACP] + L-lysyl-[protein] = N(6)-octanoyl-L-lysyl-[protein] + holo-[ACP] + H(+) [RHEA:17665]
Step 2 of 2: lipoyl synthase (EC 2.8.1.8). Genes: lipA (FB00_16510, A0A0H2L0C5), lipA (E1O70_19405, A0A4Y8QXF3)
  [[Fe-S] cluster scaffold protein carrying a second [4Fe-4S](2+) cluster] + N(6)-octanoyl-L-lysyl-[protein] + 2 oxidized [2Fe-2S]-[ferredoxin] + 2 S-adenosyl-L-methionine + 4 H(+) = [[Fe-S] cluster scaffold protein] + N(6)-[(R)-dihydrolipoyl]-L-lysyl-[protein] + 4 Fe(3+) + 2 hydrogen sulfide + 2 5'-deoxyadenosine + 2 L-methionine + 2 reduced [2Fe-2S]-[ferredoxin] [RHEA:16585]
